Gut microbiome atlas model msp_0181: Glycerophospholipid metabolism
Organism: unclassified Marvinbryantia (metagenomic species pangenome msp_0181)
15 reactions.
The model file names no subsystems; reactions are grouped by the subsystem or pathway that their identifiers have in BiGG, VMH, KEGG or MetaCyc, so a group may be only a fragment of its pathway.

1. sn-Glycero-3-phosphocholine glycerophosphohydrolase, EC 3.1.4.2, 3.1.4.46
   H2O + Glycerophosphocholine -> Glycerol-3-phosphate + Choline  (cytosol)

2. sn-Glycerol-3-phosphate:(acceptor) 2-oxidoreductase, EC 1.1.99.5
   FAD + Glycerol-3-phosphate <-> Glycerone-phosphate + FADH2  (cytosol)

3. sn-Glycerol-3-phosphate:NAD+ 2-oxidoreductase, EC 1.1.1.8, 1.1.1.94, 1.1.1.261
   NADH + H+ + Glycerone-phosphate -> NAD + Glycerol-3-phosphate  (cytosol)

4. CDPdiacylglycerol:sn-glycerol-3-phosphate 3-phosphatidyltransferase, EC 2.7.8.5
   Glycerol-3-phosphate + CDP-diacylglycerol -> CMP + Phosphatidylglycerophosphate  (cytosol)

5. Phosphatidylglycerophosphate phosphohydrolase, EC 3.1.3.27
   H2O + Phosphatidylglycerophosphate -> Phosphate + H+ + Phosphatidylglycerol  (cytosol)

6. rxn06081, EC 2.7.8.-
   CDP-diacylglycerol + Phosphatidylglycerol -> CMP + Cardiolipin  (cytosol)

7. cardiolipin synthase, EC 2.7.8.-
   2 Phosphatidylglycerol <-> Glycerol + Cardiolipin  (cytosol)

8. sn-Glycero-3-phosphoethanolamine glycerophosphohydrolase, EC 3.1.4.2, 3.1.4.46
   H2O + Glycerophosphoethanolamine -> Glycerol-3-phosphate + Aminoethanol  (cytosol)

9. CTP:phosphatidate cytidyltransferase, EC 2.7.7.41
   CTP + 1,2-diacyl-sn-glycerol 3-phosphate <-> PPi + CDP-diacylglycerol  (cytosol)

10. S-Adenosyl-L-methionine:ethanolamine-phosphate N-methyltransferase, EC 2.1.1.103
   S-Adenosyl-L-methionine + Phosphoethanolamine -> S-Adenosyl-homocysteine + H+ + N-Methylethanolamine phosphate  (cytosol)

11. S-Adenosyl-L-methionine:phosphodimethylethanolamine, EC 2.1.1.103
   S-Adenosyl-homocysteine + H+ + Phosphocholine -> S-Adenosyl-L-methionine + Phosphodimethylethanolamine  (cytosol)

12. S-Adenosyl-L-methionine:methylethanolamine phosphate, EC 2.1.1.103
   S-Adenosyl-L-methionine + N-Methylethanolamine phosphate -> S-Adenosyl-homocysteine + H+ + Phosphodimethylethanolamine  (cytosol)

13. S-Adenosyl-L-methionine:phosphatidyl-N-methylethanolamine, EC 2.1.1.71
   S-Adenosyl-homocysteine + H+ + Lecithin -> S-Adenosyl-L-methionine + Phosphatidyl-N-dimethylethanolamine  (cytosol)

14. S-Adenosyl-L-methionine:phosphatidylethanolamine N-methyltransferase, EC 2.1.1.17
   S-Adenosyl-L-methionine + Phosphatidylethanolamine -> S-Adenosyl-homocysteine + H+ + Phosphatidyl-N-methylethanolamine  (cytosol)

15. S-Adenosyl-L-methionine:phosphatidyl-N-methylethanolamine, EC 2.1.1.71
   S-Adenosyl-L-methionine + Phosphatidyl-N-methylethanolamine <-> S-Adenosyl-homocysteine + Phosphatidyl-N-dimethylethanolamine  (cytosol)